# Zosma68g00670 targets

Organism: Zostera marina
Source: PlantRegMap
Method: promoter scan with the factor's binding motif, no further support

Genes with the motif in their promoter (1476):
Zosma100g00030 Zosma100g00220 Zosma100g00330 Zosma101g00300 Zosma101g00310 Zosma101g00370 Zosma101g00390 Zosma101g00440 Zosma101g00700 Zosma101g00860 Zosma103g00240 Zosma103g00500 Zosma103g00590 Zosma10410g00010 Zosma104g00320 Zosma105g00620 Zosma105g00630 Zosma105g00650 Zosma106g00130 Zosma106g00150 Zosma106g00160 Zosma106g00290 Zosma106g00330 Zosma106g00370 Zosma106g00420
Zosma106g00430 Zosma106g00480 Zosma106g00490 Zosma106g00520 Zosma106g00570 Zosma106g00580 Zosma106g00620 Zosma107g00060 Zosma107g00170 Zosma107g00300 Zosma107g00350 Zosma107g00450 Zosma107g00480 Zosma107g00490 Zosma107g00560 Zosma107g00610 Zosma107g00620 Zosma107g00820 Zosma107g00830 Zosma107g00870 Zosma107g00880 Zosma108g00020 Zosma108g00170 Zosma108g00180 Zosma108g00190
Zosma108g00210 Zosma108g00220 Zosma108g00360 Zosma108g00370 Zosma109g00220 Zosma109g00390 Zosma10g00040 Zosma10g00200 Zosma10g00240 Zosma10g00250 Zosma10g00260 Zosma10g00680 Zosma10g00690 Zosma10g00730 Zosma10g00800 Zosma10g00880 Zosma10g01180 Zosma10g01200 Zosma10g01250 Zosma10g01600 Zosma10g01700 Zosma10g01710 Zosma1109g00010 Zosma110g00280 Zosma110g00380
Zosma111g00110 Zosma111g00140 Zosma111g00160 Zosma111g00250 Zosma111g00450 Zosma112g00120 Zosma112g00180 Zosma112g00270 Zosma112g00290 Zosma112g00600 Zosma113g00320 Zosma113g00470 Zosma113g00490 Zosma113g00590 Zosma114g00070 Zosma114g00220 Zosma114g00230 Zosma114g01090 Zosma115g00030 Zosma116g00120 Zosma116g00380 Zosma116g00430 Zosma116g00810 Zosma116g00890 Zosma1176g00020
Zosma117g00260 Zosma117g00480 Zosma117g00490 Zosma117g00670 Zosma117g00810 Zosma117g00900 Zosma118g00340 Zosma118g00590 Zosma119g00110 Zosma119g00120 Zosma11g00430 Zosma11g00720 Zosma11g00780 Zosma11g00960 Zosma11g01250 Zosma120g00400 Zosma120g00450 Zosma121g00080 Zosma121g00220 Zosma121g00600 Zosma1224g00010 Zosma122g00030 Zosma122g00430 Zosma122g00680 Zosma122g00690
Zosma123g00100 Zosma123g00270 Zosma123g00410 Zosma123g00420 Zosma123g00670 Zosma124g00100 Zosma1255g00020 Zosma125g00150 Zosma125g00160 Zosma125g00180 Zosma125g00210 Zosma125g00550 Zosma125g00610 Zosma125g00670 Zosma125g00690 Zosma125g00700 Zosma125g00710 Zosma126g00080 Zosma126g00090 Zosma127g00140 Zosma127g00270 Zosma128g00180 Zosma128g00240 Zosma129g00100 Zosma129g00110
Zosma129g00180 Zosma129g00290 Zosma129g00340 Zosma12g00140 Zosma12g00170 Zosma12g00210 Zosma12g00230 Zosma12g00360 Zosma12g00740 Zosma13167g00010 Zosma131g00120 Zosma132g00040 Zosma132g00050 Zosma132g00100 Zosma132g00140 Zosma132g00160 Zosma132g00430 Zosma132g00440 Zosma132g00540 Zosma133g00060 Zosma133g00420 Zosma133g00510 Zosma133g00520 Zosma133g00630 Zosma133g00740
Zosma135g00110 Zosma135g00210 Zosma135g00260 Zosma135g00330 Zosma135g00340 Zosma135g00360 Zosma135g00450 Zosma135g00520 Zosma136g00070 Zosma136g00130 Zosma137g00090 Zosma137g00100 Zosma137g00500 Zosma138g00230 Zosma13g00230 Zosma13g00410 Zosma13g00630 Zosma13g00810 Zosma13g00820 Zosma13g00830 Zosma13g01050 Zosma13g01130 Zosma13g01270 Zosma140g00110 Zosma140g00140
Zosma140g00190 Zosma140g00210 Zosma142g00230 Zosma1430g00010 Zosma144g00290 Zosma145g00140 Zosma145g00150 Zosma146g00070 Zosma146g00120 Zosma146g00190 Zosma146g00310 Zosma146g00390 Zosma146g00560 Zosma146g00620 Zosma146g00630 Zosma148g00190 Zosma148g00200 Zosma148g00230 Zosma148g00310 Zosma148g00320 Zosma148g00360 Zosma149g00090 Zosma149g00100 Zosma149g00380 Zosma14g00030
Zosma14g00260 Zosma14g00490 Zosma14g00570 Zosma14g00610 Zosma14g00680 Zosma14g00690 Zosma14g00820 Zosma14g00830 Zosma14g00860 Zosma14g00990 Zosma14g01090 Zosma14g01100 Zosma14g01190 Zosma14g01230 Zosma14g01360 Zosma14g01530 Zosma14g01740 Zosma14g01750 Zosma14g01770 Zosma14g01780 Zosma150g00060 Zosma150g00090 Zosma150g00100 Zosma150g00110 Zosma150g00240
Zosma150g00390 Zosma151g00180 Zosma151g00230 Zosma153g00080 Zosma153g00250 Zosma153g00280 Zosma154g00090 Zosma154g00210 Zosma154g00440 Zosma154g00500 Zosma155g00360 Zosma155g00440 Zosma156g00050 Zosma156g00200 Zosma156g00240 Zosma156g00260 Zosma156g00300 Zosma158g00080 Zosma158g00230 Zosma158g00250 Zosma158g00300 Zosma158g00350 Zosma159g00040 Zosma159g00090 Zosma159g00380
Zosma159g00400 Zosma159g00430 Zosma15g00440 Zosma15g00460 Zosma15g00580 Zosma15g00780 Zosma15g00890 Zosma15g01110 Zosma15g01250 Zosma15g01270 Zosma15g01320 Zosma160g00150 Zosma160g00340 Zosma161g00140 Zosma161g00150 Zosma161g00350 Zosma161g00570 Zosma161g00830 Zosma161g00870 Zosma162g00020 Zosma162g00030 Zosma162g00040 Zosma162g00220 Zosma162g00250 Zosma162g00450
Zosma162g00480 Zosma162g00490 Zosma162g00590 Zosma162g00600 Zosma162g00700 Zosma162g00720 Zosma163g00080 Zosma164g00050 Zosma164g00060 Zosma164g00190 Zosma165g00090 Zosma165g00130 Zosma165g00140 Zosma165g00150 Zosma165g00350 Zosma165g00420 Zosma166g00110 Zosma166g00120 Zosma166g00280 Zosma166g00570 Zosma166g00620 Zosma166g00630 Zosma166g00660 Zosma166g00750 Zosma167g00020
Zosma168g00030 Zosma169g00060 Zosma169g00200 Zosma169g00310 Zosma169g00490 Zosma16g00030 Zosma16g00080 Zosma16g00180 Zosma16g00230 Zosma16g00320 Zosma16g00560 Zosma16g00580 Zosma16g00830 Zosma16g00840 Zosma16g00940 Zosma16g00950 Zosma16g01080 Zosma16g01360 Zosma16g01430 Zosma16g01440 Zosma16g01570 Zosma16g01580 Zosma16g01610 Zosma16g01700 Zosma16g01790
Zosma170g00220 Zosma171g00030 Zosma171g00040 Zosma171g00330 Zosma171g00490 Zosma171g00590 Zosma171g00600 Zosma173g00160 Zosma174g00080 Zosma174g00090 Zosma174g00350 Zosma175g00190 Zosma175g00420 Zosma176g00160 Zosma177g00170 Zosma177g00300 Zosma177g00310 Zosma177g00420 Zosma177g00490 Zosma178g00050 Zosma178g00220 Zosma178g00390 Zosma179g00190 Zosma179g00200 Zosma179g00220
Zosma179g00230 Zosma17g00050 Zosma17g00130 Zosma17g00360 Zosma17g00650 Zosma17g00980 Zosma17g01100 Zosma17g01130 Zosma17g01210 Zosma180g00180 Zosma180g00190 Zosma180g00200 Zosma180g00250 Zosma181g00100 Zosma181g00140 Zosma181g00260 Zosma181g00360 Zosma181g00370 Zosma181g00430 Zosma182g00170 Zosma182g00300 Zosma183g00340 Zosma183g00380 Zosma183g00400 Zosma184g00070
Zosma185g00010 Zosma185g00100 Zosma185g00110 Zosma185g00330 Zosma185g00490 Zosma185g00610 Zosma185g00620 Zosma185g00640 Zosma185g00650 Zosma188g00120 Zosma188g00190 Zosma189g00040 Zosma189g00050 Zosma189g00060 Zosma189g00140 Zosma189g00220 Zosma189g00480 Zosma189g00640 Zosma18g00010 Zosma18g00110 Zosma18g00160 Zosma18g00430 Zosma18g00730 Zosma18g00750 Zosma18g01130
Zosma18g01170 Zosma18g01180 Zosma18g01320 Zosma190g00010 Zosma192g00070 Zosma192g00080 Zosma192g00100 Zosma192g00110 Zosma192g00180 Zosma192g00190 Zosma192g00410 Zosma192g00500 Zosma193g00030 Zosma193g00290 Zosma194g00230 Zosma195g00040 Zosma195g00050 Zosma195g00160 Zosma195g00220 Zosma195g00250 Zosma195g00260 Zosma196g00020 Zosma196g00080 Zosma196g00090 Zosma196g00120
Zosma196g00350 Zosma196g00360 Zosma196g00480 Zosma198g00100 Zosma198g00130 Zosma198g00280 Zosma199g00170 Zosma199g00260 Zosma199g00280 Zosma19g00040 Zosma19g00390 Zosma19g00800 Zosma19g01100 Zosma19g01270 Zosma19g01490 Zosma1g00110 Zosma1g00120 Zosma1g00140 Zosma1g00930 Zosma1g00970 Zosma1g01000 Zosma1g01010 Zosma1g01150 Zosma1g01280 Zosma1g01740
Zosma1g01990 Zosma1g02070 Zosma1g02230 Zosma1g02520 Zosma1g02660 Zosma1g02760 Zosma1g02930 Zosma1g02940 Zosma1g03020 Zosma1g03060 Zosma1g03740 Zosma1g03910 Zosma200g00090 Zosma200g00190 Zosma200g00200 Zosma201g00060 Zosma201g00070 Zosma202g00410 Zosma202g00450 Zosma202g00550 Zosma203g00030 Zosma205g00160 Zosma205g00400 Zosma207g00030 Zosma207g00110
Zosma207g00140 Zosma207g00150 Zosma207g00240 Zosma208g00330 Zosma209g00340 Zosma209g00420 Zosma20g00050 Zosma20g00330 Zosma20g00500 Zosma20g00690 Zosma20g00760 Zosma20g00770 Zosma20g00780 Zosma20g00830 Zosma20g01000 Zosma20g01090 Zosma20g01110 Zosma20g01130 Zosma211g00060 Zosma214g00010 Zosma214g00060 Zosma214g00390 Zosma215g00160 Zosma215g00170 Zosma215g00200
Zosma215g00220 Zosma215g00240 Zosma215g00250 Zosma215g00320 Zosma215g00330 Zosma216g00130 Zosma216g00320 Zosma21g00130 Zosma21g00190 Zosma21g00450 Zosma21g00480 Zosma21g00490 Zosma21g00920 Zosma220g00030 Zosma221g00220 Zosma221g00230 Zosma221g00290 Zosma222g00050 Zosma222g00130 Zosma222g00170 Zosma222g00220 Zosma222g00230 Zosma223g00050 Zosma223g00210 Zosma223g00340
Zosma223g00370 Zosma223g00470 Zosma224g00200 Zosma225g00070 Zosma225g00110 Zosma225g00230 Zosma226g00190 Zosma226g00200 Zosma226g00250 Zosma227g00010 Zosma229g00020 Zosma22g00110 Zosma22g00760 Zosma22g00900 Zosma22g01040 Zosma22g01050 Zosma22g01130 Zosma22g01170 Zosma22g01240 Zosma22g01400 Zosma230g00040 Zosma230g00220 Zosma231g00120 Zosma234g00130 Zosma234g00170
Zosma234g00180 Zosma235g00130 Zosma235g00180 Zosma235g00240 Zosma237g00090 Zosma237g00100 Zosma239g00090 Zosma239g00110 Zosma239g00270 Zosma239g00280 Zosma23g00030 Zosma23g00040 Zosma23g00180 Zosma23g00300 Zosma23g00380 Zosma23g00420 Zosma23g00530 Zosma23g00680 Zosma23g00690 Zosma23g00840 Zosma23g00850 Zosma23g00920 Zosma23g00930 Zosma23g01010 Zosma23g01020
Zosma23g01230 Zosma23g01340 Zosma23g01490 Zosma241g00090 Zosma241g00280 Zosma241g00350 Zosma241g00360 Zosma241g00430 Zosma243g00020 Zosma243g00090 Zosma244g00090 Zosma244g00100 Zosma246g00370 Zosma248g00320 Zosma248g00370 Zosma248g00380 Zosma248g00470 Zosma248g00490 Zosma249g00020 Zosma24g00030 Zosma24g00040 Zosma24g00140 Zosma24g00160 Zosma24g00260 Zosma24g00320
Zosma24g00330 Zosma24g00560 Zosma24g00570 Zosma24g00580 Zosma24g00590 Zosma24g00780 Zosma24g00790 Zosma24g00820 Zosma24g00900 Zosma24g01040 Zosma24g01050 Zosma24g01390 Zosma250g00120 Zosma251g00020 Zosma251g00070 Zosma251g00080 Zosma251g00120 Zosma251g00280 Zosma251g00300 Zosma251g00370 Zosma252g00090 Zosma252g00110 Zosma252g00120 Zosma253g00100 Zosma253g00180
Zosma254g00040 Zosma258g00010 Zosma258g00190 Zosma25g00180 Zosma25g00190 Zosma25g00560 Zosma25g00890 Zosma25g00900 Zosma25g01020 Zosma25g01080 Zosma25g01280 Zosma25g01320 Zosma25g01330 Zosma25g01490 Zosma25g01610 Zosma25g01630 Zosma25g01680 Zosma2622g00020 Zosma264g00020 Zosma264g00240 Zosma265g00160 Zosma265g00170 Zosma267g00290 Zosma267g00350 Zosma26g00060
Zosma26g00070 Zosma26g00220 Zosma26g00230 Zosma26g00470 Zosma26g00540 Zosma26g00630 Zosma26g00650 Zosma26g00800 Zosma26g00820 Zosma26g01080 Zosma26g01370 Zosma26g01460 Zosma270g00110 Zosma270g00200 Zosma270g00260 Zosma271g00050 Zosma273g00060 Zosma273g00090 Zosma275g00110 Zosma277g00010 Zosma277g00050 Zosma278g00020 Zosma278g00070 Zosma279g00150 Zosma279g00180
Zosma27g00350 Zosma27g00500 Zosma27g00590 Zosma27g00660 Zosma27g00720 Zosma27g00730 Zosma27g01060 Zosma27g01180 Zosma27g01330 Zosma27g01380 Zosma280g00010 Zosma281g00040 Zosma281g00100 Zosma282g00020 Zosma282g00030 Zosma282g00060 Zosma282g00080 Zosma283g00080 Zosma286g00160 Zosma287g00040 Zosma288g00100 Zosma288g00240 Zosma288g00250 Zosma28g00170 Zosma28g00210
Zosma28g00270 Zosma28g00320 Zosma28g00470 Zosma28g00500 Zosma28g00510 Zosma28g00530 Zosma28g00620 Zosma28g00680 Zosma28g00920 Zosma28g00940 Zosma291g00170 Zosma291g00210 Zosma292g00140 Zosma293g00080 Zosma294g00030 Zosma294g00040 Zosma294g00050 Zosma29g00030 Zosma29g00080 Zosma29g00090 Zosma29g00170 Zosma29g00240 Zosma29g00320 Zosma29g00490 Zosma29g00540
Zosma29g00560 Zosma29g00580 Zosma29g00620 Zosma29g00680 Zosma29g00870 Zosma29g00880 Zosma29g00950 Zosma29g01050 Zosma29g01100 Zosma29g01110 Zosma29g01220 Zosma29g01240 Zosma29g01440 Zosma29g01450 Zosma2g00170 Zosma2g00260 Zosma2g00520 Zosma2g00660 Zosma2g00730 Zosma2g00810 Zosma2g00910 Zosma2g00920 Zosma2g01070 Zosma2g01220 Zosma2g01550
Zosma2g01570 Zosma2g01680 Zosma2g01810 Zosma2g02080 Zosma2g02250 Zosma2g02260 Zosma2g02270 Zosma2g02360 Zosma2g02410 Zosma2g02420 Zosma2g02620 Zosma2g02630 Zosma2g02880 Zosma2g03230 Zosma2g03240 Zosma2g03310 Zosma2g03570 Zosma2g03640 Zosma302g00020 Zosma303g00110 Zosma303g00120 Zosma303g00140 Zosma304g00110 Zosma305g00120 Zosma306g00130
Zosma306g00200 Zosma307g00030 Zosma307g00070 Zosma307g00120 Zosma307g00280 Zosma30g00140 Zosma30g00160 Zosma30g00360 Zosma30g00370 Zosma30g00460 Zosma30g00470 Zosma30g00540 Zosma30g00820 Zosma30g00870 Zosma30g01040 Zosma30g01050 Zosma310g00130 Zosma310g00160 Zosma310g00170 Zosma317g00150 Zosma317g00160 Zosma318g00120 Zosma31g00100 Zosma31g00600 Zosma31g00770
Zosma31g00800 Zosma31g00960 Zosma31g01040 Zosma31g01120 Zosma31g01130 Zosma31g01330 Zosma31g01340 Zosma31g01350 Zosma320g00040 Zosma323g00130 Zosma323g00150 Zosma323g00200 Zosma32g00210 Zosma32g00240 Zosma32g00460 Zosma32g00490 Zosma32g00590 Zosma32g00950 Zosma335g00070 Zosma338g00090 Zosma338g00190 Zosma339g00020 Zosma339g00030 Zosma33g00010 Zosma33g00240
Zosma33g00470 Zosma33g00480 Zosma33g00490 Zosma33g00500 Zosma33g00520 Zosma33g00590 Zosma33g00610 Zosma33g00690 Zosma33g00720 Zosma33g00840 Zosma33g00850 Zosma33g01080 Zosma33g01240 Zosma340g00120 Zosma342g00010 Zosma342g00020 Zosma342g00120 Zosma342g00140 Zosma342g00260 Zosma345g00040 Zosma345g00110 Zosma345g00130 Zosma349g00010 Zosma34g00270 Zosma34g00610
Zosma34g00660 Zosma34g00690 Zosma34g00740 Zosma34g00980 Zosma34g01090 Zosma34g01120 Zosma351g00080 Zosma351g00120 Zosma353g00050 Zosma353g00080 Zosma35g00180 Zosma35g00360 Zosma35g00440 Zosma35g00800 Zosma35g00810 Zosma362g00020 Zosma366g00070 Zosma36g00290 Zosma36g00360 Zosma372g00120 Zosma373g00040 Zosma373g00130 Zosma374g00100 Zosma375g00080 Zosma375g00090
Zosma375g00230 Zosma376g00070 Zosma376g00110 Zosma37g00090 Zosma37g00100 Zosma37g00120 Zosma37g00170 Zosma37g00460 Zosma37g00500 Zosma37g00830 Zosma37g01270 Zosma37g01320 Zosma37g01340 Zosma383g00070 Zosma383g00080 Zosma387g00030 Zosma388g00070 Zosma388g00080 Zosma38g00210 Zosma38g00220 Zosma38g00270 Zosma38g00360 Zosma38g00490 Zosma38g00630 Zosma38g00740
Zosma38g00820 Zosma38g00900 Zosma38g00910 Zosma38g00920 Zosma38g00930 Zosma38g00960 Zosma38g00990 Zosma38g01040 Zosma38g01290 Zosma38g01340 Zosma38g01350 Zosma390g00040 Zosma391g00020 Zosma393g00060 Zosma393g00090 Zosma393g00100 Zosma395g00050 Zosma3972g00010 Zosma397g00140 Zosma39g00020 Zosma39g00180 Zosma39g00280 Zosma39g00300 Zosma39g00430 Zosma39g00480
Zosma39g00650 Zosma3g00210 Zosma3g00460 Zosma3g00590 Zosma3g00810 Zosma3g00850 Zosma3g00910 Zosma3g01100 Zosma3g01480 Zosma3g01630 Zosma3g01660 Zosma3g01860 Zosma3g01870 Zosma3g01920 Zosma3g01960 Zosma3g01970 Zosma3g02030 Zosma3g02090 Zosma401g00140 Zosma401g00150 Zosma406g00030 Zosma408g00070 Zosma408g00080 Zosma408g00090 Zosma408g00120
Zosma408g00140 Zosma408g00150 Zosma409g00070 Zosma40g00230 Zosma40g00380 Zosma40g00440 Zosma40g00480 Zosma40g00580 Zosma413g00020 Zosma413g00050 Zosma415g00150 Zosma41g00180 Zosma41g00280 Zosma41g00420 Zosma41g00680 Zosma41g01140 Zosma41g01210 Zosma41g01230 Zosma41g01380 Zosma425g00040 Zosma425g00050 Zosma425g00140 Zosma425g00170 Zosma425g00190 Zosma425g00210
Zosma427g00030 Zosma42g00040 Zosma42g00050 Zosma42g00310 Zosma42g00420 Zosma42g00480 Zosma42g00670 Zosma42g01020 Zosma431g00080 Zosma438g00030 Zosma43g00140 Zosma43g00210 Zosma43g00380 Zosma43g00400 Zosma43g00410 Zosma43g00630 Zosma43g00660 Zosma43g00750 Zosma43g00770 Zosma446g00120 Zosma44g00230 Zosma44g00250 Zosma44g00270 Zosma44g00330 Zosma44g00450
Zosma44g00750 Zosma44g00810 Zosma44g01190 Zosma44g01200 Zosma44g01220 Zosma44g01580 Zosma44g01610 Zosma451g00020 Zosma452g00040 Zosma45g00310 Zosma45g00710 Zosma468g00010 Zosma468g00020 Zosma46g00140 Zosma46g00430 Zosma46g00760 Zosma474g00100 Zosma477g00020 Zosma477g00130 Zosma477g00150 Zosma47g00060 Zosma47g00070 Zosma47g00160 Zosma47g00180 Zosma47g00640
Zosma486g00170 Zosma486g00180 Zosma48g00130 Zosma48g00180 Zosma48g00190 Zosma48g00250 Zosma48g00500 Zosma48g00580 Zosma490g00010 Zosma499g00010 Zosma49g00320 Zosma49g00410 Zosma49g01080 Zosma4g00040 Zosma4g00050 Zosma4g00400 Zosma4g00480 Zosma4g00510 Zosma4g00840 Zosma4g01000 Zosma4g01020 Zosma4g01150 Zosma4g01250 Zosma4g01410 Zosma4g01430
Zosma4g01980 Zosma506g00010 Zosma509g00010 Zosma50g00020 Zosma50g00750 Zosma50g00760 Zosma50g00840 Zosma50g00860 Zosma50g00890 Zosma517g00010 Zosma51g00050 Zosma522g00040 Zosma522g00050 Zosma522g00060 Zosma52g00030 Zosma52g00190 Zosma52g00250 Zosma52g00270 Zosma52g00410 Zosma52g00780 Zosma52g00930 Zosma52g01050 Zosma52g01080 Zosma52g01130 Zosma52g01310
Zosma52g01430 Zosma530g00010 Zosma530g00040 Zosma53g00170 Zosma53g00350 Zosma53g00580 Zosma53g00690 Zosma53g00700 Zosma53g00740 Zosma53g00800 Zosma53g00810 Zosma548g00060 Zosma548g00070 Zosma548g00080 Zosma54g00060 Zosma54g00070 Zosma54g00080 Zosma54g00100 Zosma54g00150 Zosma54g00670 Zosma54g00770 Zosma54g00840 Zosma54g00850 Zosma54g01010 Zosma54g01020
Zosma54g01040 Zosma54g01130 Zosma54g01140 Zosma54g01210 Zosma55g00080 Zosma55g00170 Zosma55g00350 Zosma55g00360 Zosma55g00410 Zosma55g00500 Zosma55g00740 Zosma563g00030 Zosma56g00020 Zosma56g00070 Zosma56g00230 Zosma56g00250 Zosma56g00450 Zosma56g00460 Zosma56g00470 Zosma56g00520 Zosma56g00640 Zosma56g00700 Zosma56g00710 Zosma56g00730 Zosma56g00750
Zosma56g00760 Zosma56g01070 Zosma56g01140 Zosma573g00070 Zosma57g00550 Zosma57g00710 Zosma584g00020 Zosma584g00030 Zosma58g00530 Zosma58g00790 Zosma593g00040 Zosma59g00250 Zosma59g00280 Zosma59g00440 Zosma59g00450 Zosma59g00550 Zosma59g00580 Zosma59g00830 Zosma5g00310 Zosma5g00340 Zosma5g00820 Zosma5g00970 Zosma5g01210 Zosma5g01480 Zosma5g01710
Zosma5g01790 Zosma5g01870 Zosma5g01890 Zosma5g01940 Zosma5g02030 Zosma5g02190 Zosma5g02200 Zosma5g02330 Zosma5g02340 Zosma5g02800 Zosma5g02900 Zosma5g02910 Zosma5g02940 Zosma5g03010 Zosma5g03070 Zosma607g00030 Zosma60g00030 Zosma60g00040 Zosma60g00330 Zosma60g00380 Zosma60g00470 Zosma60g00480 Zosma60g00610 Zosma60g00620 Zosma62g00060
Zosma62g00250 Zosma62g00270 Zosma62g00390 Zosma63g00180 Zosma63g00220 Zosma63g00430 Zosma63g00650 Zosma63g00660 Zosma64g00200 Zosma64g00210 Zosma64g00480 Zosma64g00490 Zosma64g00670 Zosma64g00740 Zosma64g00790 Zosma65g00030 Zosma65g00230 Zosma65g00340 Zosma65g00350 Zosma65g00360 Zosma65g00600 Zosma65g00610 Zosma65g00670 Zosma65g00840 Zosma65g00980
Zosma65g01050 Zosma65g01120 Zosma66g00070 Zosma66g00150 Zosma67g00030 Zosma67g00040 Zosma67g00140 Zosma67g00290 Zosma67g00400 Zosma68g00590 Zosma68g00690 Zosma68g00790 Zosma68g00800 Zosma69g00030 Zosma69g00070 Zosma69g00080 Zosma69g00150 Zosma69g00160 Zosma69g00330 Zosma69g00630 Zosma69g00640 Zosma69g01000 Zosma69g01010 Zosma6g00080 Zosma6g00220
Zosma6g00390 Zosma6g00600 Zosma6g01080 Zosma6g01160 Zosma6g01370 Zosma6g01380 Zosma6g01700 Zosma6g01740 Zosma6g01800 Zosma6g02050 Zosma6g02260 Zosma6g02270 Zosma6g02280 Zosma70g00470 Zosma70g00620 Zosma70g00670 Zosma70g00680 Zosma70g00820 Zosma71g00390 Zosma71g00440 Zosma72g00070 Zosma72g00210 Zosma72g00250 Zosma72g00290 Zosma72g00540
Zosma72g00750 Zosma730g00030 Zosma730g00040 Zosma74g00190 Zosma74g00250 Zosma74g00450 Zosma74g00620 Zosma74g00810 Zosma74g00820 Zosma74g00910 Zosma74g00920 Zosma74g01120 Zosma75g00050 Zosma75g00110 Zosma75g00120 Zosma75g00220 Zosma75g00380 Zosma75g00390 Zosma75g00710 Zosma75g00720 Zosma76g00690 Zosma76g01040 Zosma77g00030 Zosma77g00260 Zosma77g00270
Zosma77g00710 Zosma77g00780 Zosma77g00830 Zosma77g00880 Zosma782g00030 Zosma78g00030 Zosma78g00290 Zosma78g00450 Zosma78g00680 Zosma78g00820 Zosma78g00830 Zosma78g00920 Zosma78g00990 Zosma79g00430 Zosma79g00440 Zosma79g00510 Zosma79g00570 Zosma79g00580 Zosma7g00270 Zosma7g00280 Zosma7g00500 Zosma7g00950 Zosma7g01210 Zosma7g01380 Zosma7g01560
Zosma7g01680 Zosma7g01700 Zosma7g01790 Zosma80g00150 Zosma80g00170 Zosma80g00280 Zosma81g00090 Zosma81g00130 Zosma81g00140 Zosma81g00200 Zosma81g00210 Zosma81g00510 Zosma81g00560 Zosma81g00830 Zosma81g00900 Zosma81g00930 Zosma81g00940 Zosma81g01040 Zosma81g01060 Zosma8216g00010 Zosma82g00080 Zosma82g00130 Zosma82g00200 Zosma82g00210 Zosma82g00220
Zosma82g00330 Zosma82g00400 Zosma82g00590 Zosma82g00700 Zosma82g00850 Zosma82g00860 Zosma84g00020 Zosma84g00030 Zosma84g00280 Zosma84g00470 Zosma85g00200 Zosma85g00220 Zosma85g00230 Zosma85g00620 Zosma85g00890 Zosma85g01160 Zosma85g01230 Zosma86g00200 Zosma86g00210 Zosma86g00310 Zosma86g00320 Zosma86g00360 Zosma86g00370 Zosma86g00380 Zosma87g00080
Zosma87g00120 Zosma87g00270 Zosma87g00290 Zosma87g00300 Zosma87g00350 Zosma87g00560 Zosma87g00630 Zosma87g00670 Zosma87g00680 Zosma87g00930 Zosma87g00940 Zosma88g00010 Zosma88g00350 Zosma88g00390 Zosma88g00400 Zosma89g00080 Zosma89g00090 Zosma89g00250 Zosma89g00350 Zosma89g00360 Zosma89g00720 Zosma89g00870 Zosma89g01110 Zosma8g00300 Zosma8g00870
Zosma8g00990 Zosma8g01770 Zosma90g00250 Zosma90g00300 Zosma91g00050 Zosma91g00260 Zosma91g00270 Zosma91g00300 Zosma91g00810 Zosma91g00830 Zosma91g00860 Zosma91g00900 Zosma92g00190 Zosma92g00310 Zosma92g00380 Zosma92g00490 Zosma92g00690 Zosma92g00810 Zosma92g00870 Zosma92g00920 Zosma93g00250 Zosma93g00340 Zosma93g00360 Zosma93g00380 Zosma94g00370
Zosma94g00460 Zosma94g00470 Zosma95g00030 Zosma95g00180 Zosma95g00210 Zosma95g00330 Zosma95g00480 Zosma95g00600 Zosma95g00610 Zosma96g00200 Zosma96g00270 Zosma96g00500 Zosma96g00510 Zosma96g00580 Zosma96g00590 Zosma96g00690 Zosma96g00700 Zosma96g00720 Zosma96g00730 Zosma97g00340 Zosma97g00440 Zosma97g00450 Zosma97g00500 Zosma97g00580 Zosma97g00620
Zosma97g00640 Zosma97g00650 Zosma97g00720 Zosma97g00780 Zosma983g00010 Zosma98g00200 Zosma98g00380 Zosma98g00390 Zosma98g00530 Zosma9953g00010 Zosma9953g00020 Zosma9971g00010 Zosma99g00320 Zosma99g00330 Zosma99g00350 Zosma99g00370 Zosma99g00470 Zosma99g00650 Zosma99g00720 Zosma9g00100 Zosma9g00450 Zosma9g00570 Zosma9g00920 Zosma9g01360 Zosma9g01470
Zosma9g01630
